Gpn2
Organism: Mus musculus (translated from human by orthology)
Identifier: Q8VEJ1
Protein name: GPN-loop GTPase 2

Regulation collected from pathway and interaction resources:
Binding partners, no direction known: Gpn1 [HINT, HuRI, IntAct; PMID 32985767, 33961781, 32296183]; Rpap1 [BioGRID, HINT; PMID 29661922, 33961781]